Virion - Flavivirus and Alphavirus - Puma concolor (puma)
KEGG pathway pcoo03264
Organism: Puma concolor (puma) (Eukaryotes > Animals > Mammals > Carnivora)
The steps and any description are KEGG's general ones. This genome's genes are matched to them by orthology.
Class: Genetic Information Processing > Information processing in viruses

[Genes]
TYRO3 (112855373): tyrosine-protein kinase receptor TYRO3 [K05116; EC 2.7.10.1]
CD209 (112852678): CD209 antigen [K06563]
HAVCR1 (112860922): hepatitis A virus cellular receptor 1 isoform X1 [K20413]
